Pathway: Taurine and hypotaurine metabolism - Frischella perrara
KEGG pathway fpp00430
Organism: Frischella perrara (Prokaryotes > Bacteria > other Gammaproteobacteria > Frischella)
The steps and any description are KEGG's general ones. This genome's genes are matched to them by orthology.
Class: Metabolism > Metabolism of other amino acids

## Phosphate acetyltransferase-acetate kinase pathway, acetyl-CoA => acetate (module M00579, complete in this genome)
1) Acetyl-CoA <=> Acetyl phosphate. Acetyl-CoA + Orthophosphate <=> CoA + Acetyl phosphate (R00230, EC 2.3.1.8). Catalysed by phosphate acetyltransferase: FPB0191_01250.
2) Acetyl phosphate <=> Acetate. ATP + Acetate <=> ADP + Acetyl phosphate (R00315, EC 2.7.2.1). Catalysed by acetate kinase: FPB0191_01251.

## Further reactions
* Taurine => 5-L-Glutamyl-taurine. (5-L-Glutamyl)-peptide + Taurine <=> Peptide + 5-L-Glutamyl-taurine (R01687, EC 2.3.2.2). Catalysed by gamma-glutamyltranspeptidase / glutathione hydrolase: FPB0191_01537.

## Modules complete in this genome
* Phosphate acetyltransferase-acetate kinase pathway, acetyl-CoA => acetate (M00579)
